Carbohydrate-active enzymes of one genome, by CAZy family (locus or protein name [GenBank protein]).
Glycoside Hydrolases (GH) in 51 proteins; GlycosylTransferases (GT) in 48 proteins; Carbohydrate Esterases (CE) in 6 proteins; Carbohydrate-Binding Modules (CBM) in 8 proteins

GH1 (2): AVR68_16285 [ALX60754.1]; AVR68_21320 [ALX59831.1]
GH2 (3): AVR68_17895 (EbgA) [ALX59200.1]; AVR68_01855 (LacZ) [ALX56257.1]; AVR68_08895 [ALX57553.1]
GH3 (2): AVR68_12610 [ALX58232.1]; AVR68_06075 [ALX57037.1]
GH4 (2): AVR68_23835 [ALX60280.1]; AVR68_09520 [ALX57667.1]
GH8 (1): AVR68_20275 [ALX59635.1]
GH13 (4): AVR68_10820 [ALX57909.1]; AVR68_20505 (MalS) [ALX59677.1]; AVR68_24515 [ALX60408.1]; AVR68_07900 [ALX57369.1]
GH23 (5): AVR68_14630 [ALX58610.1]; AVR68_25610 [ALX60608.1]; AVR68_06740 (EmtA) [ALX57157.1]; AVR68_05025 [ALX56841.1]; AVR68_16630 (MltC) [ALX58972.1]
GH23+CBM50+CBM50 (1): AVR68_01160 (MltD) [ALX56127.1]
GH24 (2): AVR68_07425 [ALX57282.1]; AVR68_11205 [ALX57981.1]
GH25 (1): AVR68_12440 [ALX58201.1]
GH31 (2): AVR68_20960 [ALX59768.1]; AVR68_00110 [ALX55929.1]
GH32 (1): AVR68_15555 [ALX58774.1]
GH33 (1): AVR68_03405 [ALX56544.1]
GH37 (2): AVR68_20210 (TreF) [ALX59625.1]; AVR68_06785 (TreA) [ALX57166.1]
GH38 (1): AVR68_03700 [ALX56598.1]
GH63 (1): AVR68_17915 [ALX59204.1]
GH65 (1): AVR68_07935 [ALX57376.1]
GH73 (2): AVR68_20500 [ALX59676.1]; AVR68_05945 (FlgJ) [ALX57012.1]
GH77 (1): AVR68_19590 (MalQ) [ALX59506.1]
GH102 (1): AVR68_15745 (MltA) [ALX58810.1]
GH103 (1): AVR68_15180 [ALX58703.1]
GH104 (2): AVR68_06365 [ALX57090.1]; AVR68_12265 [ALX58168.1]
GH127 (1): AVR68_20585 [ALX59693.1]
GH186 (2): AVR68_05780 (MdoG) [ALX56980.1]; AVR68_08230 (MdoD) [ALX57429.1]
GHnc (4): AVR68_25835 [ALX55845.1]; AVR68_26455 [ALX55906.1]; AVR68_15805 [ALX58819.1]; AVR68_06025 [ALX57027.1]
GT2 (12): AVR68_11540 [ALX58036.1]; AVR68_05660 [ALX56958.1]; AVR68_05785 [ALX60665.1]; AVR68_11915 [ALX58099.1]; AVR68_17145 [ALX59061.1]; AVR68_20725 [ALX59721.1]; AVR68_25015 (fragment) [ALX60500.1]; AVR68_11940 [ALX58104.1]; AVR68_20285 (BcsA) [ALX59637.1]; AVR68_12055 [ALX58127.1]; AVR68_13260 [ALX58352.1]; AVR68_12035 [ALX58123.1]
GT2+GT25 (1): AVR68_01315 [ALX56156.1]
GT4 (7): AVR68_11920 [ALX58100.1]; AVR68_12045 [ALX58125.1]; AVR68_11935 [ALX58103.1]; AVR68_11980 [ALX58112.1]; AVR68_20800 [ALX59736.1]; AVR68_12010 [ALX58118.1]; AVR68_20785 [ALX59733.1]
GT5 (1): AVR68_19655 (GlgA) [ALX59519.1]
GT8 (2): AVR68_20780 [ALX59732.1]; AVR68_20775 [ALX59731.1]
GT9 (4): AVR68_20760 [ALX59728.1]; AVR68_20805 [ALX59737.1]; AVR68_20745 [ALX59725.1]; AVR68_20750 [ALX59726.1]
GT19 (1): AVR68_01010 (LpxB) [ALX56103.1]
GT20 (1): AVR68_10370 [ALX57827.1]
GT26 (1): AVR68_21675 [ALX59893.1]
GT28 (1): AVR68_00500 (MurG) [ALX56003.1]
GT30 (1): AVR68_20810 [ALX59738.1]
GT35 (2): AVR68_19595 [ALX59507.1]; AVR68_19650 [ALX59518.1]
GT45 (1): AVR68_17160 [ALX59063.1]
GT51 (4): AVR68_18545 (MtgA) [ALX59316.1]; AVR68_00835 (MrcB) [ALX56068.1]; AVR68_14465 [ALX58578.1]; AVR68_19475 (MrcA) [ALX59485.1]
GT56 (1): AVR68_21665 [ALX59891.1]
GT73 (1): AVR68_20765 [ALX59729.1]
GT83 (1): AVR68_13275 (ArnT) [ALX58355.1]
GT107+GT107 (1): AVR68_17130 [ALX59058.1]
GT119 (2): AVR68_00495 [ALX56002.1]; AVR68_03190 [ALX56508.1]
GT120 (1): AVR68_21670 [ALX59892.1]
GT121 (1): AVR68_20755 [ALX59727.1]
CE4+GH153 (1): AVR68_05665 (PgaB) [ALX56959.1]
CE8 (1): AVR68_03925 [ALX56634.1]
CE9 (2): AVR68_18190 [ALX59251.1]; AVR68_03380 (NagA) [ALX56539.1]
CE11 (1): AVR68_00530 (LpxC) [ALX56009.1]
CEnc (1): AVR68_25140 [ALX60524.1]
CBM5+CBM5+CBM5+CBM5+CBM5+GH18 (1): AVR68_19205 [ALX59433.1]
CBM34+GH13 (1): AVR68_02100 [ALX56302.1]
CBM48+GH13 (2): AVR68_19665 [ALX59521.1]; AVR68_19670 [ALX59522.1]
CBM50 (3): AVR68_14985 [ALX58670.1]; AVR68_10175 [ALX57791.1]; AVR68_15405 (NlpD) [ALX58744.1]

The entry described above is Escherichia coli JJ2434.